Motor proteins - Bombus pascuorum (common carder bee)
KEGG pathway bpas04814
Organism: Bombus pascuorum (common carder bee) (Eukaryotes > Animals > Insects > Hymenoptera)
Genes are placed on KEGG's reference pathway by orthology. The organism may not use every step.
Class: Cellular Processes > Cell motility

Genes:
* DCTN1-p150 (132912121): dynactin subunit 1-like isoform X1 [K04648]
* Arp1 (132904650): actin-5C [K05692]
* 132905343: actin, muscle [K05692]
* 132910987: actin, clone 403-like [K05692]
* 132909053: tubulin alpha-1 chain-like [K07374]
* 132910223: tubulin alpha-1C chain-like isoform X1 [K07374]
* 132911798: tubulin alpha-1 chain-like [K07374]
* 132912117: tubulin alpha chain-like [K07374]
* 132912132: tubulin alpha chain-like [K07374]
* 132912287: tubulin alpha-1 chain-like [K07374]
* 132916060: tubulin alpha-1 chain [K07374]
* 132909471: tubulin beta chain-like [K07375]
* 132909860: tubulin beta chain-like [K07375]
* 132909861: tubulin beta chain-like [K07375]
* 132909959: tubulin beta-1 chain [K07375]
* 132913196: tubulin beta chain-like [K07375]
* ninaC (132910592): neither inactivation nor afterpotential protein C isoform X1 [K08834; EC 2.7.11.1]
* 132913089: myosin-IIIb-like isoform X1 [K08834; EC 2.7.11.1]
* zip (132915222): myosin heavy chain 9/10/11/14 [K10352]
* Myo61F (132905558): unconventional myosin IC isoform X1 [K10356]
* 132908976: unconventional myosin-Ie-like isoform X1 [K10356]
* Myo31DF (132913013): unconventional myosin ID [K10356]
* didum (132911198): unconventional myosin-Va isoform X1 [K10357]
* jar (132912718): myosin VI [K10358]
* ck (132912688): myosin VIIa [K10359]
* 132907997: myosin IX [K10360]
* Myo10A (132913559): myosin XV [K10361]
* 132913249: myosin XVIII [K10362]
* cpa (132912817): F-actin-capping protein subunit alpha [K10364]
* cpb (132912603): F-actin-capping protein subunit beta [K10365]
* 132916006: tropomyosin 2 [K10374]
* 132913288: tubulin gamma-2 chain [K10389]
* 132916503: tubulin delta chain-like [K10390]
* 132914191: tubulin epsilon chain-like [K10391]
* unc-104 (132907144): kinesin family member 1 [K10392]
* Klp10A (132912696): kinesin-like protein KIF2A isoform X1 [K10393]
* Klp64D (132908188): kinesin family member 3A [K10394]
* Klp3A (132906501): kinesin family member 4 [K10395]
* Khc (132907238): kinesin heavy chain isoform X1 [K10396; EC 5.6.1.3]
* 132906564: kinesin family member 6/9 [K10397]
* 132906652: kinesin-like protein Klp61F [K10398]
* 132910449: kinesin-like protein Klp61F [K10398]
* 132905567: kinesin family member 12 [K10399]
* 132916734: kinesin family member 18A [K10401]
* 132906124: kinesin-like protein KIF20B [K10402]
* 132907934: LOW QUALITY PROTEIN: kinesin-like protein KIF20B [K10402]
* 132910091: kinesin family member 26 [K10404]
* 132915373: protein claret segregational-like [K10405; EC 5.6.1.4]
* Klc (132906530): kinesin light chain isoform X1 [K10407]
* 132914664: dynein axonemal intermediate chain 1 [K10409]
* Dnali1 (132909799): dynein axonemal light intermediate chain 1 [K10410]
* Dhc64C (132910867): dynein heavy chain, cytoplasmic isoform X1 [K10413]
* btv (132916014): cytoplasmic dynein 2 heavy chain 1 [K10414]
* sw (132916073): cytoplasmic dynein 1 intermediate chain isoform X1 [K10415]
* Dlic (132905632): cytoplasmic dynein 1 light intermediate chain 2 isoform X1 [K10416]
* 132906390: cytoplasmic dynein 2 light intermediate chain 1 isoform X1 [K10417]
* 132914879: dynein light chain LC8-type [K10418]
* robl (132909586): dynein light chain roadblock-type [K10419]
* Dlc90F (132911316): dynein light chain Tctex-type 1/3 [K10420]
* DCTN2-p50 (132905702): dynactin subunit 2 [K10424]
* DCTN3-p24 (132905936): uncharacterized protein LOC132905936 [K10425]
* DCTN4-p62 (132909781): dynactin subunit 4 isoform X1 [K10426]
* DCTN5-p25 (132907587): dynactin subunit 5 isoform X1 [K10427]
* DCTN6-p27 (132910999): dynactin subunit 6 isoform X1 [K10428]
* 132905331: centromere-associated protein E-like [K11498]
* 132905487: uncharacterized protein LOC132905487 [K11498]
* TpnT (132915852): troponin T, fast skeletal muscle [K12046]
* Mlc-c (132911103): myosin light chain 6 [K12751]
* sqh (132916235): myosin regulatory light chain 12 [K12757]
* hook (132910542): protein Hook homolog 3 [K16536]
* Arp1 (132911657): actin-related protein 1 isoform X1 [K16575]
* Arp10 (132907141): actin-related protein 10 [K16576]
* 132908372: bicaudal D-related protein homolog [K16756]
* 132913644: kinesin-like protein KIF23 [K17387]
* 132913646: kinesin-like protein KIF23 isoform X1 [K17387]
* Mhc (132906180): myosin heavy chain 6/7 [K17751]
* Khc-73 (132908847): kinesin-like protein KIF13A isoform X1 [K17914]
* 132910271: daxx-like protein [K17914]
* neb (132909175): kinesin family member 14 [K17915]
* Klp68D (132911072): kinesin family member 3B [K20196]
* 132914335: kinesin family member 17 [K20198]
* Klp31E (132912760): kinesin family member 21 [K24185]
* 132905570: dynein axonemal intermediate chain 4 [K24723]
* Kap3 (132908804): kinesin-associated protein 3 [K25388]
